A KEGG organism pathway
Organism: Opisthocomus hoazin (hoatzin) (Eukaryotes > Animals > Birds > other Neoaves)
The steps and any description are KEGG's general ones. This genome's genes are matched to them by orthology.

[Reactions]
* UDP-alpha-D-galactose + Procollagen 5-hydroxy-L-lysine <=> UDP + 5-(D-Galactosyloxy)-L-lysine-procollagen (R03380, EC 2.4.1.50). Catalysed by collagen beta-1,O-galactosyltransferase: COLGALT2 (104335097).
* UDP-N-acetyl-D-galactosamine + [Protein]-L-serine <=> UDP + Tn antigen (R05907, EC 2.4.1.41). Catalysed by polypeptide N-acetylgalactosaminyltransferase: GALNT18 (104326465), GALNT16 (104326938), GALNT9 (104327588), GALNT3 (104328997), GALNT4 (104330963), GALNT13 (104331755), GALNT14 (104331986), GALNT2 (104332609), GALNT8 (104333021), GALNT15 (104333337), GALNT7 (104333481), GALNTL6 (104333482), GALNT1 (104334119), GALNT10 (104336779), GALNT11 (104337195), GALNT12 (104338167), GALNT17 (104339140).
* UDP-D-galactose + Tn antigen <=> UDP + Thomsen-Friedenreich antigen (R05908, EC 2.4.1.122). Catalysed by glycoprotein-N-acetylgalactosamine 3-beta-galactosyltransferase: C1GALT1 (104330875); C1GALT1-specific chaperone 1: C1GALT1C1 (104339071).
* Dolichyl phosphate D-mannose + [Protein]-L-serine <=> Dolichyl phosphate + G13027 (R07620, EC 2.4.1.109). Catalysed by dolichyl-phosphate-mannose-protein mannosyltransferase: POMT1 (104329176), POMT2 (104334273).
* UDP-D-xylose + G13051 <=> UDP + G03532 (R09290, EC 2.4.2.42). Catalysed by UDP-D-xylose:beta-D-glucoside alpha-1,3-D-xylosyltransferase: GXYLT2 (104331258), GXYLT1 (104337480).
* GDP-L-fucose + [Protein]-L-serine <=> GDP + G13052 (R09295, EC 2.4.1.221). Catalysed by peptide-O-fucosyltransferase: POFUT1 (104328550), POFUT2 (104338940).
* UDP-N-acetyl-D-glucosamine + G13052 <=> UDP + G13053 (R09296, EC 2.4.1.222). Catalysed by fringe: RFNG (104327767), LFNG (104331237), MFNG (104332371).
* CMP-N-acetylneuraminate + G13054 <=> CMP + G05914 (R09297, EC 2.4.3.6). Catalysed by N-acetyllactosaminide alpha-2,3-sialyltransferase (sialyltransferase 6): ST3GAL3 (104338856).
* CMP-N-acetylneuraminate + G13054 <=> CMP + G10982 (R09298, EC 2.4.3.1). Catalysed by beta-galactoside alpha-2,6-sialyltransferase (sialyltransferase 1): ST6GAL1 (104327434); beta-galactoside alpha-2,6-sialyltransferase (sialyltransferase 2): ST6GAL2 (104335277).
* UDP-D-galactose + G13053 <=> UDP + G13054 (R09299, EC 2.4.1.-). Catalysed by beta-1,4-galactosyltransferase 1: B4GALT1 (104338458); beta-1,4-galactosyltransferase 2: B4GALT2 (104338853); beta-1,4-galactosyltransferase 3: B4GALT3 (104328250).
* UDP-N-acetyl-D-glucosamine + [Protein]-L-serine <=> UDP + G12573 (R09304, EC 2.4.1.255). Catalysed by protein O-GlcNAc transferase: OGT (104335719); EGF domain-specific O-GlcNAc transferase: EOGT (104331344).
* UDP-D-glucose + [Protein]-L-serine <=> UDP + G13051 (R09315, EC 2.4.1.376). Catalysed by EGF-domain serine glucosyl/xylosyltransferase: POGLUT1 (104337367).
* UDP-D-glucose + G13052 <=> UDP + G10981 (R09316, EC 2.4.1.-). Catalysed by UDP-glucose:O-linked fucose beta-1,3-glucosyltransferase: B3GLCT (104332728).
* UDP-D-xylose + G03532 <=> UDP + G10913 (R12637, EC 2.4.2.62). Catalysed by xylosyl alpha-1,3-xylosyltransferase: XXYLT1 (104338767).

[Other genes on the map]
* POFUT3 (104333555): alpha-(1,3)-fucosyltransferase 10 [K09669; EC 2.4.1.221]
* POFUT4 (104335805): alpha-(1,3)-fucosyltransferase 11 [K11257; EC 2.4.1.221]

The pathway described above: Other types of O-glycan biosynthesis - Opisthocomus hoazin (hoatzin)
KEGG pathway oha00514
Class: Metabolism > Glycan biosynthesis and metabolism
